AGORA2 Gemella morbillorum M424: Cell wall biosynthesis
Organism: Gemella morbillorum M424
52 reactions and 22 genes.
Reactions are grouped by the subsystem they have in other AGORA2 strains.

1. R07384 (CDPEAS)
   CMP + 2 H+ + Plasmenylethanolamine ⇌ 1-Alkenyl-2-acylglycerol + CDP-ethanolamine(1-)  (cytoplasm)
   Genes: g.2334.peg.1331
   MetaNetX MNXR17268

2. CDP-glycerol polyglycerophosphate glycerophosphotransferase (CDPGLYCGPT)
   N-Acetyl-beta-D-mannosaminyl-1,4-N-acetyl-D- glucosaminyldiphosphoundecaprenol + 45 CDPglycerol ⇌ 45 CMP + 45 H+ + Prenol-45n teichoic acid  (cytoplasm)
   MetaNetX MNXR28650

3. D-alanine-polyphosphoribitol ligase (ALAPGPL)
   45 D-alanine + 45 ATP + Prenol-45n teichoic acid → 45 AMP + 45 H2O + 45 Diphosphate + Prenol-45n teichoic acid-alanine substituted  (cytoplasm)
   Genes: g.2334.peg.1522 and g.2334.peg.1061 and (g.2334.peg.1528 or g.2334.peg.1619) and g.2334.peg.1191
   MetaNetX MNXR28649

4. Teichoic acid D-alanine substituted export (TECAAE)
   Peptidoglycan polymer (n-1 subunits) + Prenol-45n teichoic acid-alanine substituted ⇌ glycerol teichoic acid (n=45), linked, D-ala substituted + Undecaprenyl phosphate  (cytoplasm)
   MetaNetX MNXR28654

5. UDP-N-acetylglucosamine:undecaprenylphosphate N-acetylglucosamine -1-phosphate transferase (ACGAMT), EC 2.7.8.33
   UDP-N-acetyl-alpha-D-glucosamine(2-) + Undecaprenyl phosphate → UMP + Undecaprenyl diphospho N-acetyl-glucosamine  (cytoplasm)
   MetaNetX MNXR81467

6. Minor teichoic acid synthesis (n=30) (TECA4S)
   H2O + 30 UDP-N-acetyl-D-galactosamine(2-) + 30 UDPglucose ⇌ minor teichoic acid (acetylgalactosamine glucose phosphate, n=30) + 30 UDP + 30 UMP  (cytoplasm)
   MetaNetX MNXR84311

7. phospho-N-acetylmuramoyl-pentapeptide-transferase (gamma-glutamate) (PAPPT2), EC 2.7.8.13
   UDP-N-acetylmuramoyl-L-alanyl-gamma-D-glutamyl-L-lysyl-D-alanyl-D-alanine + Undecaprenyl phosphate → Undecaprenyl-diphospho-N-acetylmuramoyl-L-alanyl-gamma-D-glutamyl-L-lysyl-D-alanyl-D-alanine + UMP  (cytoplasm)
   Genes: g.2334.peg.1331
   MetaNetX MNXR55822

8. UDP-N-acetylglucosamine-N-acetylmuramyl-(pentapeptide)pyrophosphoryl-undecaprenol N-acetylglucosamine transferase (UAGPT2), EC 2.4.1.227
   Undecaprenyl-diphospho-N-acetylmuramoyl-L-alanyl-gamma-D-glutamyl-L-lysyl-D-alanyl-D-alanine + UDP-N-acetyl-alpha-D-glucosamine(2-) → H+ + Undecaprenyl-diphospho-N-acetylmuramoyl-(N-acetylglucosamine)-L-alanyl-gamma-D-glutamyl-L-lysyl-D-alanyl-D-alanine + UDP  (cytoplasm)
   Genes: g.2334.peg.1288
   MetaNetX MNXR55984

9. glutamine synthetase (uaaGgla) (GLNSP2), EC 6.3.1.2
   ATP + Ammonium + Undecaprenyl-diphospho-N-acetylmuramoyl-(N-acetylglucosamine)-L-alanyl-gamma-D-glutamyl-L-lysyl-D-alanyl-D-alanine → ADP + H+ + phosphate + Undecaprenyl-diphospho-N-acetylmuramoyl-(N-acetylglucosamine)-L-alanyl-D-isoglutaminyl-L-lysyl-D-alanyl-D-alanine  (cytoplasm)
   Genes: g.2334.peg.555
   MetaNetX MNXR83020

10. phospho-N-acetylmuramoyl-pentapeptide-transferase (meso-2,6-diaminopimelate) (PAPPT3), EC 2.7.8.13
   Undecaprenyl phosphate + UDP-N-acetylmuramoyl-L-alanyl-D-glutamyl-meso-2,6-diaminopimeloyl-D-alanyl-D-alanine → Undecaprenyl-diphospho-N-acetylmuramoyl-L-alanyl-D-glutamyl-meso-2,6-diaminopimeloyl-D-alanyl-D-alanine + UMP  (cytoplasm)
   Genes: g.2334.peg.1331
   MetaNetX MNXR4101

11. UDP-N-acetylglucosamine-N-acetylmuramyl-(pentapeptide)pyrophosphoryl-undecaprenol N-acetylglucosamine transferase (UAGPT3), EC 2.4.1.227
   UDP-N-acetyl-alpha-D-glucosamine(2-) + Undecaprenyl-diphospho-N-acetylmuramoyl-L-alanyl-D-glutamyl-meso-2,6-diaminopimeloyl-D-alanyl-D-alanine → H+ + Undecaprenyl-diphospho-N-acetylmuramoyl-(N-acetylglucosamine)-L-ala-D-glu-meso-2,6-diaminopimeloyl-D-ala-D-ala + UDP  (cytoplasm)
   Genes: g.2334.peg.1288
   MetaNetX MNXR55985

12. glutamine synthetase (uaagmda) (GLNSP3), EC 6.3.1.2
   ATP + Ammonium + Undecaprenyl-diphospho-N-acetylmuramoyl-(N-acetylglucosamine)-L-ala-D-glu-meso-2,6-diaminopimeloyl-D-ala-D-ala → ADP + H+ + phosphate + Undecaprenyl-diphospho-N-acetylmuramoyl-(N-acetylglucosamine)-L-alanyl-D-glutaminyl-meso-2,6-diaminopimeloyl-D-alanyl-D-alanine  (cytoplasm)
   Genes: g.2334.peg.555
   MetaNetX MNXR83021

13. Peptidoglycan subunit synthesis (PEPGLY)
   Peptidoglycan polymer (n-1 subunits) + H+ + Undecaprenyl-diphospho-N-acetylmuramoyl-(N-acetylglucosamine)-L-ala-D-glu-meso-2,6-diaminopimeloyl-D-ala-D-ala → Peptidoglycan polymer (n subunits) + CO2 + Undecaprenyl diphosphate  (cytoplasm)
   Genes: g.2334.peg.359 or g.2334.peg.1579 or g.2334.peg.1300
   MetaNetX MNXR67415

14. undecaprenyl-diphosphatase (UDCPDP), EC 3.6.1.27
   H2O + Undecaprenyl diphosphate → H+ + phosphate + Undecaprenyl phosphate  (cytoplasm)
   MetaNetX MNXR55989

15. Teichoic acid glucose substituted export (TECAGE)
   Peptidoglycan polymer (n-1 subunits) + Prenol-45n teichoic acid-glucose substituted ⇌ glycerol teichoic acid (n=45), linked, glucose substituted + Undecaprenyl phosphate  (cytoplasm)
   MetaNetX MNXR28653

16. Teichoic acid unsubstituted export (TECAUE)
   Peptidoglycan polymer (n-1 subunits) + Prenol-45n teichoic acid ⇌ glycerol teichoic acid (n=45), linked, unsubstituted + Undecaprenyl phosphate  (cytoplasm)
   MetaNetX MNXR28652

17. Polyglycerol-phosphate alpha-glucosyltransferase (PGPGT)
   Prenol-45n teichoic acid + 45 UDPglucose ⇌ 45 H+ + Prenol-45n teichoic acid-glucose substituted + 45 UDP  (cytoplasm)
   MetaNetX MNXR80491

18. Ethanolamine ammonia-lyase (ETHAAL), EC 4.3.1.7
   Ethanolamine → Acetaldehyde + Ammonium  (cytoplasm)
   Genes: g.2334.peg.941
   Rhea 15316; KEGG R00749; MetaNetX MNXR97968

19. glucosamine-1-phosphate N-acetyltransferase (G1PACT), EC 2.3.1.157
   Acetyl-CoA + D-Glucosamine 1-phosphate → N-Acetyl-D-glucosamine 1-phosphate + CoA + H+  (cytoplasm)
   Genes: 562982.3.762_5_4.peg
   MetaNetX MNXR2417

20. glutamine synthetase (uaaAgld) (GLNSP1), EC 6.3.1.2
   ATP + Ammonium + Undecaprenyl-diphospho-N-acetylmuramoyl-(N-acetylglucosamine)-L-alanyl-D-glutamyl-L-lysyl-D-alanyl-D-alanine → ADP + H+ + phosphate + Undecaprenyl-diphospho-N-acetylmuramoyl-(N-acetylglucosamine)-L-alanyl-D-glutaminyl-L-lysyl-D-alanyl-D-alanine  (cytoplasm)
   Genes: g.2334.peg.555
   MetaNetX MNXR83019

21. Hexadecanoyl(palmitoyl)-glycerol-3-phosphate O-acyltransferase (HDG3PACT)
   Glycerol 3-phosphate + fa6coa,Iso-C16:0 CoA Isohexadecanoyl-CoA ⇌ 1-hexadecanoyl-sn-glycerol 3-phosphate + CoA  (cytoplasm)
   Genes: g.2334.peg.462 and (g.2334.peg.384 or g.2334.peg.1399)
   MetaNetX MNXR80496

22. isoheptadecanoyl-UDP-glucosyltransferase (monoglucosyl) (IHDUDPMG)
   1,2-Diisoheptadecanoyl-sn-glycerol + UDPglucose ⇌ H+ + Monoglucosyl-1,2 diisoheptadecanoylglycerol + UDP  (cytoplasm)
   MetaNetX MNXR80528

23. isoheptadecanoyl-UDP-glucosyltransferase (diglucosyl) (IHDUDPG)
   Monoglucosyl-1,2 diisoheptadecanoylglycerol + UDPglucose ⇌ Diglucosyl-1,2 diisoheptadecanoylglycerol + H+ + UDP  (cytoplasm)
   MetaNetX MNXR80519

24. isoheptadecanoyl-lipoteichoic acid synthesis (n=24), linked, unsubstituted (TECA1SI17), EC 2.7.8.12
   24 CDPglycerol + Diglucosyl-1,2 diisoheptadecanoylglycerol ⇌ 24 CMP + 24 H+ + Isoheptadecanoyllipoteichoic acid (n=24), linked, unsubstituted  (cytoplasm)
   MetaNetX MNXR28749

25. Isoheptadecanoyl-lipoteichoic acid synthesis n=24 linked glucose substituted (TECA2SI17)
   Isoheptadecanoyllipoteichoic acid (n=24), linked, unsubstituted + 24 UDPglucose ⇌ 24 H+ + Isoheptadecanoyllipoteichoic acid (n=24), linked, glucose substituted + 24 UDP  (cytoplasm)
   MetaNetX MNXR80537

26. Isoheptadecanoyl-lipoteichoic acid synthesis n=24 unlinked D-alanine substituted (TECA3SI17)
   24 D-alanine + 24 ATP + Isoheptadecanoyllipoteichoic acid (n=24), linked, unsubstituted → 24 AMP + 24 H2O + Isoheptadecanoyllipoteichoic acid (n=24), linked, D-alanine substituted + 24 Diphosphate  (cytoplasm)
   Genes: g.2334.peg.1522
   MetaNetX MNXR28776

27. isoheptadecanoyl-lipoteichoic acid synthesis (n=24), linked, N-acetylglucosamine substituted (TECA5SI17), EC 2.7.8.-
   Isoheptadecanoyllipoteichoic acid (n=24), linked, unsubstituted + 24 UDP-N-acetyl-alpha-D-glucosamine(2-) ⇌ 24 H+ + Isoheptadecanoyllipoteichoic acid (n=24), linked, N-acetyl-D-glucosamine + 24 UDP  (cytoplasm)
   MetaNetX MNXR67457

28. phosphoglucosamine mutase (PGAMT), EC 5.4.2.10
   D-Glucosamine 1-phosphate ⇌ D-Glucosamine 6-phosphate  (cytoplasm)
   Genes: 562982.3.765_3.peg
   MetaNetX MNXR4183

29. Stearoyl-glycerol-3-phosphate O-acyltransferase (SGAT)
   Glycerol 3-phosphate + Stearoyl-CoA (n-C18:0CoA) → 1-octadecanoyl-sn-glycerol 3-phosphate + CoA  (cytoplasm)
   Genes: g.2334.peg.462 and (g.2334.peg.384 or g.2334.peg.1399)
   MetaNetX MNXR92341

30. Stearoyl-UDP-glucosyltransferase monoglucosyl (SUDPMGT)
   1,2-Diacyl-sn-glycerol (dioctadecanoyl, n-C18:0) + UDPglucose → H+ + Monoglucosyl-1,2 distearoylglycerol + UDP  (cytoplasm)
   MetaNetX MNXR94335

31. Stearoyl-UDP-glucosyltransferase diglucosyl (SUDPDGT)
   Monoglucosyl-1,2 distearoylglycerol + UDPglucose → Diglucosyl-1,2 distearoylglycerol + H+ + UDP  (cytoplasm)
   MetaNetX MNXR80518

32. stearoyl-lipoteichoic acid synthesis (n=24), linked, unsubstituted (TECA1S180), EC 2.7.8.12
   24 CDPglycerol + Diglucosyl-1,2 distearoylglycerol ⇌ 24 CMP + 24 H+ + Stearoyllipoteichoic acid (n=24), linked, unsubstituted  (cytoplasm)
   MetaNetX MNXR28748

33. Stearoyl-lipoteichoic acsd synthesis n=24 linked glucose substituted (TECA2S180)
   Stearoyllipoteichoic acid (n=24), linked, unsubstituted + 24 UDPglucose ⇌ 24 H+ + Stearoyllipoteichoic acid (n=24), linked, glucose substituted + 24 UDP  (cytoplasm)
   MetaNetX MNXR80536

34. Stearoyl-lipoteichoic acid synthesis n=24 unlinked D-alanine substituted (TECA3S180)
   24 D-alanine + 24 ATP + Stearoyllipoteichoic acid (n=24), linked, unsubstituted → 24 AMP + 24 H2O + 24 Diphosphate + Stearoyllipoteichoic acid (n=24), linked, D-alanine substituted  (cytoplasm)
   Genes: g.2334.peg.1522
   MetaNetX MNXR28775

35. stearoyl-lipoteichoic acid synthesis (n=24), linked, N-acetylglucosamine substituted (TECA5S180), EC 2.7.8.-
   Stearoyllipoteichoic acid (n=24), linked, unsubstituted + 24 UDP-N-acetyl-alpha-D-glucosamine(2-) ⇌ 24 H+ + Stearoyllipoteichoic acid (n=24), linked, N-acetyl-D-glucosamine + 24 UDP  (cytoplasm)
   MetaNetX MNXR67456

36. Tetradecanoyl-CoA(myristoyl)-glycerol-3-phosphate O-acyltransferase (TDG3PACT)
   Glycerol 3-phosphate + Tetradecanoyl-CoA (n-C14:0CoA) ⇌ 1-tetradecanoyl-sn-glycerol 3-phosphate + CoA  (cytoplasm)
   Genes: g.2334.peg.462 and (g.2334.peg.1399 or g.2334.peg.384)
   MetaNetX MNXR28660

37. anteisoheptadecanoyl-lipoteichoic acid synthesis (n=24), linked, unsubstituted (TECA1SAI17), EC 2.7.8.12
   24 CDPglycerol + Diglucosyl-1,2 dianteisoheptadecanoylglycerol ⇌ Anteisoheptadecanoyllipoteichoic acid (n=24), linked, unsubstituted + 24 CMP + 24 H+  (cytoplasm)
   MetaNetX MNXR28750

38. Anteisoheptadecanoyl-lipoteichoic acid synthesis n=24 linked glucose substituted (TECA2SAI17)
   Anteisoheptadecanoyllipoteichoic acid (n=24), linked, unsubstituted + 24 UDPglucose ⇌ Anteisoheptadecanoyllipoteichoic acid (n=24), linked, glucose substituted + 24 H+ + 24 UDP  (cytoplasm)
   MetaNetX MNXR80538

39. Anteisoheptadecanoyl-lipoteichoic acid synthesis n=24 unlinked D-alanine substituted (TECA3SAI17)
   Anteisoheptadecanoyllipoteichoic acid (n=24), linked, unsubstituted + 24 D-alanine + 24 ATP → Anteisoheptadecanoyllipoteichoic acid (n=24), linked, D-alanine substituted + 24 AMP + 24 H2O + 24 Diphosphate  (cytoplasm)
   Genes: g.2334.peg.1522
   MetaNetX MNXR28777

40. anteisoheptadecanoyl-lipoteichoic acid synthesis (n=24), linked, N-acetylglucosamine substituted (TECA5SAI17), EC 2.7.8.-
   Anteisoheptadecanoyllipoteichoic acid (n=24), linked, unsubstituted + 24 UDP-N-acetyl-alpha-D-glucosamine(2-) ⇌ Anteisoheptadecanoyllipoteichoic acid (n=24), linked, N-acetyl-D-glucosamine + 24 H+ + 24 UDP  (cytoplasm)
   MetaNetX MNXR67458

41. Myristoyl-lipoteichoic acid synthesis n=24 unlinked D-alanine substituted (TECA3S140)
   24 D-alanine + 24 ATP + Myristoyllipoteichoic acid (n=24), linked, unsubstituted → 24 AMP + 24 H2O + Myristoyllipoteichoic acid (n=24), linked, D-alanine substituted + 24 Diphosphate  (cytoplasm)
   Genes: g.2334.peg.1522
   MetaNetX MNXR94336

42. Palmitoyl-lipoteichoic acid synthesis n=24 unlinked D-alanine substituted (TECA3S160)
   24 D-alanine + 24 ATP + Palmitoyllipoteichoic acid (n=24), linked, unsubstituted → 24 AMP + 24 H2O + Palmitoyllipoteichoic acid (n=24), linked, D-alanine substituted + 24 Diphosphate  (cytoplasm)
   Genes: g.2334.peg.1522
   MetaNetX MNXR28773

43. Anteisopentadecanoyl-lipoteichoic acid synthesis n=24 unlinked D-alanine substituted (TECA3SAI15)
   Anteisopentadecanoyllipoteichoic acid (n=24), linked, unsubstituted + 24 D-alanine + 24 ATP → Anteisopentadecanoyllipoteichoic acid (n=24), linked, D-alanine substituted + 24 AMP + 24 H2O + 24 Diphosphate  (cytoplasm)
   Genes: g.2334.peg.1522
   MetaNetX MNXR80543

44. Isotetradecanoyl-lipoteichoic acid synthesis n=24 unlinked D-alanine substituted (TECA3SI14)
   24 D-alanine + 24 ATP + Isotetradecanoyllipoteichoic acid (n=24), linked, unsubstituted → 24 AMP + 24 H2O + Isotetradecanoyllipoteichoic acid (n=24), linked, D-alanine substituted + 24 Diphosphate  (cytoplasm)
   Genes: g.2334.peg.1522
   MetaNetX MNXR28778

45. Isopentadecanoyl-lipoteichoic acid synthesis n=24 unlinked D-alanine substituted (TECA3SI15)
   24 D-alanine + 24 ATP + Isopentadecanoyllipoteichoic acid (n=24), linked, unsubstituted → 24 AMP + 24 H2O + Isopentadecanoyllipoteichoic acid (n=24), linked, D-alanine substituted + 24 Diphosphate  (cytoplasm)
   Genes: g.2334.peg.1522
   MetaNetX MNXR28779

46. Isohexadecanoyl-lipoteichoic acid synthesis n=24 unlinked D-alanine substituted (TECA3SI16)
   24 D-alanine + 24 ATP + Isohexadecanoyllipoteichoic acid (n=24), linked, unsubstituted → 24 AMP + 24 H2O + Isohexadecanoyllipoteichoic acid (n=24), linked, D-alanine substituted + 24 Diphosphate  (cytoplasm)
   Genes: g.2334.peg.1522
   MetaNetX MNXR28781

47. UDP-N-acetylenolpyruvoylglucosamine reductase (UAPGR), EC 1.1.1.158
   H+ + NADPH + UDP-N-acetyl-3-O-(1-carboxyvinyl)-D-glucosamine → NADP+ + UDP-N-acetylmuramate  (cytoplasm)
   Genes: g.2334.peg.835
   MetaNetX MNXR55988

48. UDP-N-acetylmuramoyl-L-alanine synthetase (UAMAS), EC 6.3.2.8
   L-alanine + ATP + UDP-N-acetylmuramate → ADP + H+ + phosphate + UDP-N-acetylmuramoyl-L-alanine  (cytoplasm)
   Genes: g.2334.peg.600
   MetaNetX MNXR55986

49. UDP-N-acetylmuramoyl-L-alanyl-D-glutamate synthetase (UAMAGS), EC 6.3.2.9
   ATP + D-Glutamate + UDP-N-acetylmuramoyl-L-alanine → ADP + H+ + phosphate + UDP-N-acetylmuramoyl-L-alanyl-D-glutamate  (cytoplasm)
   Genes: g.2334.peg.1442
   MetaNetX MNXR5205

50. UDP-N-acetylmuramoyl-L-alanyl-D-glutamyl-meso-2,6-diaminopimelate synthetase (UAAGDS), EC 6.3.2.13
   meso-2,6-Diaminoheptanedioate + ATP + UDP-N-acetylmuramoyl-L-alanyl-D-glutamate → ADP + H+ + phosphate + UDP-N-acetylmuramoyl-L-alanyl-D-gamma-glutamyl-meso-2,6-diaminopimelate  (cytoplasm)
   Genes: g.2334.peg.86
   MetaNetX MNXR5186

51. UDP-N-acetylmuramoyl-L-alanyl-D-glutamyl-meso-2,6-diaminopimeloyl-D-alanyl-D-alanine synthetase (UGMDDS), EC 6.3.2.15
   D-Alanyl-D-alanine + ATP + UDP-N-acetylmuramoyl-L-alanyl-D-gamma-glutamyl-meso-2,6-diaminopimelate → ADP + H+ + phosphate + UDP-N-acetylmuramoyl-L-alanyl-D-glutamyl-meso-2,6-diaminopimeloyl-D-alanyl-D-alanine  (cytoplasm)
   MetaNetX MNXR5251

52. Undecaprenyl diphosphate synthase (UDCPDPS), EC 2.5.1.31
   Farnesyl diphosphate + 8 Isopentenyl diphosphate → 8 Diphosphate + Undecaprenyl diphosphate  (cytoplasm)
   Genes: g.2334.peg.1255
   MetaNetX MNXR55990

Genes: g.2334.peg.1522, g.2334.peg.1061, g.2334.peg.1528, g.2334.peg.1619, g.2334.peg.1191, g.2334.peg.1331, g.2334.peg.941, 562982.3.762_5_4.peg, g.2334.peg.555, g.2334.peg.462, g.2334.peg.384, g.2334.peg.1399, g.2334.peg.359, g.2334.peg.1579, g.2334.peg.1300, 562982.3.765_3.peg, g.2334.peg.86, g.2334.peg.1288, g.2334.peg.1442, g.2334.peg.600, g.2334.peg.835, g.2334.peg.1255